One subsystem of EMBL GEMs Spirosoma endophyticum DSM 26130, a genome-scale metabolic model of Spirosoma endophyticum DSM 26130: 12 reactions and 8 genes.
The model file names no subsystems; reactions are grouped by the subsystem or pathway that their identifiers have in BiGG, VMH, KEGG or MetaCyc, so a group may be only a fragment of its pathway.

1. Aldehyde dehydrogenase  propanal  NAD
   H2O + NAD+ + Propanal => 2 H+ + NADH + Propionate (n-C3:0)  (cytosol)
   Genes: WP_093822744.1

2. Aldehyde dehydrogenase  aminoacetaldehyde  NAD
   H2O + NAD+ + Aminoacetaldehyde => Glycine + H+ + NADH  (cytosol)
   Genes: WP_093822744.1

3. Aldehyde dehydrogenase  hexanal  NAD, EC 1.2.1.3, 1.2.1.36, 1.2.1.48
   H2O + NAD+ + Hexanal => 2 H+ + Hexanoate (n-C6:0) + NADH  (cytosol)
   Genes: WP_093822744.1

4. Arabinose reductase, EC 1.1.1.2, 1.1.1.21
   L-Arabinose + H+ + NADPH <=> NADP+ + L Arabinitol  (cytosol)
   Genes: WP_093830226.1

5. Glucarate dehydratase, EC 4.2.1.40
   D-Glucarate => H2O + 5 Dehydro 4 deoxy D glucarate  (cytosol)
   Genes: WP_093829674.1

6. 5 dehydro 4 deoxyglucarate aldolase, EC 4.1.2.20
   5 Dehydro 4 deoxy D glucarate => Pyruvate + 2 Hydroxy 3 oxopropanoate  (cytosol)

7. 2 hydroxy 3 oxopropionate reductase  NAD, EC 1.1.1, 1.1.1.60
   (R)-Glycerate + NAD+ <=> H+ + NADH + 2 Hydroxy 3 oxopropanoate  (cytosol)

8. Glyoxalate carboligase, EC 4.1.1.47
   2 Glyoxylate + H+ => CO2 + 2 Hydroxy 3 oxopropanoate  (cytosol)
   Genes: WP_093827171.1

9. Gluconokinase, EC 2.7.1.12
   ATP + D Gluconate => 6-Phospho-D-gluconate + ADP + H+  (cytosol)
   Genes: WP_093827155.1

10. Alpha N arabinofuranosidase
   3 H2O + Alpha L Arabinan => 3 L-Arabinose  (extracellular space)
   Genes: WP_093824689.1

11. Maltodextrin glucosidase  dextrin
   2 H2O + Dextrin => 2 D-Glucose  (cytosol)
   Genes: WP_093832448.1

12. B phosphoglucomutase, EC 5.4.2.6
   Beta D glucose 6 phosphate <=> Beta D Glucose 1 phosphate  (cytosol)
   Genes: WP_093824890.1

Genes: WP_093822744.1, WP_093830226.1, WP_093829674.1, WP_093827171.1, WP_093827155.1, WP_093824689.1, WP_093832448.1, WP_093824890.1

Subsystem: Carbohydrates and related molecules